One subsystem of AGORA2 Curvibacter gracilis ATCC BAA 807, a genome-scale metabolic model of Curvibacter gracilis ATCC BAA 807, version 2.01: 8 reactions and 8 genes.

1. 2-Aminoadipate Transaminase, Irreversible, EC 2.6.1.39
   L-2-aminoadipate(1-) + 2-Oxoglutarate <=> 2-oxoadipate(2-) + L-glutamate  (cytosol)
   Genes: L880_RS0115160

2. homocitrate synthase, EC 2.3.3.14
   Acetyl-CoA + 2-Oxoglutarate + H2O => CoA + H+ + Homocitrate  (cytosol)
   Genes: L880_RS0106810

3. L-2-Amino-6-oxopimelate conversion to 2,3,4,5-Tetrahydrodipicolinate (spontaneous)
   L-2-Amino-6-oxopimelate => H2O + H+ + 2,3,4,5-Tetrahydrodipicolinate  (cytosol)

4. tetrahydrodipicolinate succinylase, EC 2.3.1.117
   H2O + Succinyl-CoA + 2,3,4,5-Tetrahydrodipicolinate => CoA + N-Succinyl-2-L-amino-6-oxoheptanedioate  (cytosol)
   Genes: L880_RS0119570

5. succinyl-diaminopimelate desuccinylase, EC 3.5.1.18
   H2O + N-Succinyl-LL-2,6-diaminoheptanedioate => LL-2,6-Diaminoheptanedioate + Succinate  (cytosol)
   Genes: L880_RS0103970

6. diaminopimelate epimerase, EC 5.1.1.7
   LL-2,6-Diaminoheptanedioate <=> meso-2,6-Diaminoheptanedioate  (cytosol)
   Genes: L880_RS0114265

7. diaminopimelate decarboxylase, EC 4.1.1.20
   meso-2,6-Diaminoheptanedioate + H+ => CO2 + L-lysine  (cytosol)
   Genes: L880_RS0100750 or L880_RS0128000

8. lysine decarboxylase, EC 4.1.1.18
   H+ + L-lysine => 1,5-Diaminopentane + CO2  (cytosol)
   Genes: L880_RS0104030

Genes: L880_RS0115160, L880_RS0100750, L880_RS0128000, L880_RS0114265, L880_RS0106810, L880_RS0104030, L880_RS0103970, L880_RS0119570

Subsystem: Lysine metabolism